Coenzyme A biosynthesis in Candidatus Ichthyocystis hellenicum

Class: Cofactor biosynthesis. Proteins placed by automatic annotation (unreviewed entries).

Sub-pathway: CoA from (R)-pantothenate
Step 1 of 5: pantothenate kinase (EC 2.7.1.33). Genes: coaX (Ark11_0086, A0A0S4M233)
  (R)-pantothenate + ATP = (R)-4'-phosphopantothenate + ADP + H(+) [RHEA:16373]
Step 3 of 5: phosphopantothenoylcysteine decarboxylase (EC 4.1.1.36); phosphopantothenate--cysteine ligase (CTP) (EC 6.3.2.5). Genes: coaBC (Ark11_1416, A0A0S4M359)
  N-[(R)-4-phosphopantothenoyl]-L-cysteine + H(+) = (R)-4'-phosphopantetheine + CO2 [RHEA:16793]
  (R)-4'-phosphopantothenate + L-cysteine + CTP = N-[(R)-4-phosphopantothenoyl]-L-cysteine + CMP + diphosphate + H(+) [RHEA:19397]
Step 4 of 5: pantetheine-phosphate adenylyltransferase (EC 2.7.7.3). Genes: coaD (Ark11_0191, A0A0S4LZP7)
  (R)-4'-phosphopantetheine + ATP + H(+) = 3'-dephospho-CoA + diphosphate [RHEA:19801]
Step 5 of 5: dephospho-CoA kinase (EC 2.7.1.24). Genes: coaE (Ark11_0085, A0A0S4M010)
  3'-dephospho-CoA + ATP = ADP + CoA + H(+) [RHEA:18245]
